LPS core biosynthesis in Legionella shakespearei DSM 23087

Class: Bacterial outer membrane biogenesis. Proteins placed by automatic annotation (unreviewed entries).

Member: lipid IVA 3-deoxy-D-manno-octulosonic acid transferase (EC 2.4.99.12). Genes: Lsha_2668 (A0A0W0YL73)
  lipid IVA (E. coli) + CMP-3-deoxy-beta-D-manno-octulosonate = alpha-Kdo-(2->6)-lipid IVA (E. coli) + CMP + H(+) [RHEA:28066]
